A KEGG organism pathway
Organism: Larimichthys crocea (large yellow croaker) (Eukaryotes > Animals > Fishes > other Teleostei)
The steps and any description are KEGG's general ones. This genome's genes are matched to them by orthology.

Reactions
  OPC8-CoA => trans-2-Enoyl-OPC8-CoA. OPC8-CoA + FAD <=> trans-2-Enoyl-OPC8-CoA + FADH2 (R07888, EC 1.3.3.6). Catalysed by acyl-CoA oxidase: acox1 (104932977), acox3 (104939398).
  3-Oxo-OPC8-CoA => OPC6-CoA. OPC6-CoA + Acetyl-CoA <=> CoA + 3-Oxo-OPC8-CoA (R07891, EC 2.3.1.16). Catalysed by acetyl-CoA acyltransferase 1: acaa1 (104927325).
  OPC6-CoA => trans-2-Enoyl-OPC6-CoA. OPC6-CoA + FAD <=> trans-2-Enoyl-OPC6-CoA + FADH2 (R07892, EC 1.3.3.6). Catalysed by acyl-CoA oxidase: acox1, acox3.
  3-Oxo-OPC6-CoA => OPC4-CoA. OPC4-CoA + Acetyl-CoA <=> CoA + 3-Oxo-OPC6-CoA (R07895, EC 2.3.1.16). Catalysed by acetyl-CoA acyltransferase 1: acaa1.
  OPC4-CoA => trans-2-Enoyl-OPC4-CoA. OPC4-CoA + FAD <=> trans-2-Enoyl-OPC4-CoA + FADH2 (R07896, EC 1.3.3.6). Catalysed by acyl-CoA oxidase: acox1, acox3.
  3-Oxo-OPC4-CoA => (+)-7-Isojasmonic acid CoA. (+)-7-Isojasmonic acid CoA + Acetyl-CoA <=> CoA + 3-Oxo-OPC4-CoA (R07899, EC 2.3.1.16). Catalysed by acetyl-CoA acyltransferase 1: acaa1.
  (9Z,12Z,15Z)-Octadecatrienoic acid => Stearidonic acid. (9Z,12Z,15Z)-Octadecatrienoic acid + Reduced acceptor + Oxygen <=> Stearidonic acid + Acceptor + 2 H2O (R07861, EC 1.14.19.-). Catalysed by acyl-CoA 6-desaturase (Delta-6 desaturase): fads2 (104937137).
  Phosphatidylcholine => (9Z,12Z,15Z)-Octadecatrienoic acid. Phosphatidylcholine + H2O <=> 1-Acyl-sn-glycero-3-phosphocholine + (9Z,12Z,15Z)-Octadecatrienoic acid (R07859, EC 3.1.1.4). Catalysed by secretory phospholipase A2: pla2g12b (104918541), pla2g10 (104918718), 104920393, 104927697, 104927708, pla2g3 (104934926), pla2g12a (104939254), 109137393, proca1 (109138052), 109138682; phospholipase B1, membrane-associated: si:dkey-177p2.18 (104932448), 104936458, 109136708, 109143071; cytosolic phospholipase A2: pla2g4ab (104921829), 104929913, 104929914, 104935254; calcium-independent phospholipase A2: pla2g6 (104925446); HRAS-like suppressor 3: 104926796, 104934088.
  Phosphatidylcholine => (9Z,12Z,15Z)-Octadecatrienoic acid. Phosphatidylcholine + H2O <=> 2-Acyl-sn-glycero-3-phosphocholine + (9Z,12Z,15Z)-Octadecatrienoic acid (R07860, EC 3.1.1.32). Catalysed by HRAS-like suppressor 3: 104926796, 104934088.

Name of this pathway: alpha-Linolenic acid metabolism - Larimichthys crocea (large yellow croaker)
KEGG pathway lco00592
Class: Metabolism > Lipid metabolism
